Organism: Salirhabdus euzebyi. Proteins placed by automatic annotation (unreviewed entries).

Sub-pathway: phosphatidylglycerol from CDP-diacylglycerol
Step 1 of 2: CDP-diacylglycerol--glycerol-3-phosphate 1-phosphatidyltransferase (EC 2.7.8.5). Genes: HNQ94_001299 (A0A841Q390)
  a CDP-1,2-diacyl-sn-glycerol + sn-glycerol 3-phosphate = a 1,2-diacyl-sn-glycero-3-phospho-(1'-sn-glycero-3'-phosphate) + CMP + H(+) [RHEA:12593]

Pathway: phosphatidylglycerol biosynthesis (phospholipid metabolism) in Salirhabdus euzebyi.
